MapMan bin: Redox homeostasis > ascorbate-based redox regulation > ascorbate metabolism > L-galactose biosynthesis pathway > phosphomannomutase (PMM)
Species: Populus trichocarpa
Database: MapMan bin assignment (PLAZA 5.0)
Identifier: 10.5.6.1.2
Parent bin: Redox homeostasis > ascorbate-based redox regulation > ascorbate metabolism > L-galactose biosynthesis pathway

Genes assigned to this bin (2):
- LOC7496948 (phosphomannomutase)
- LOC18105217 (phosphomannomutase)
